# Arginine and proline metabolism - Halorubrum lacusprofundi
KEGG pathway hla00330
Organism: Halorubrum lacusprofundi (Prokaryotes > Archaea > Methanobacteriota > Halorubrum)
Projected from a reference pathway through KEGG orthologs, so not all of it need apply to this organism.
Class: Metabolism > Amino acid metabolism

[Proline degradation, proline => glutamate (module M00970, complete in this genome)]
Step 1: L-Proline => (S)-1-Pyrroline-5-carboxylate. L-Proline + Quinone <=> (S)-1-Pyrroline-5-carboxylate + Hydroquinone (R01253, EC 1.5.5.2). Catalysed by proline dehydrogenase: Hlac_0351, Hlac_1150.
Step 2: (S)-1-Pyrroline-5-carboxylate <=> L-Glutamate 5-semialdehyde. L-Glutamate 5-semialdehyde <=> (S)-1-Pyrroline-5-carboxylate + H2O (R03314). Non-enzymatic.
Step 3: L-Glutamate 5-semialdehyde => L-Glutamate. L-Glutamate 5-semialdehyde + NADP+ + H2O <=> L-Glutamate + NADPH + H+ (R13148, EC 1.2.1.88). Catalysed by 1-pyrroline-5-carboxylate dehydrogenase: Hlac_3373.

[Polyamine biosynthesis, arginine => agmatine => putrescine => spermidine (module M00133, partly present)]
Step 1: L-Arginine => Agmatine. L-Arginine <=> Agmatine + CO2 (R00566, EC 4.1.1.19). Catalysed by arginine decarboxylase: Hlac_2010.
Step 2: Agmatine => Putrescine. Agmatine + H2O <=> Putrescine + Urea (R01157, EC 3.5.3.11). Catalysed by agmatinase: Hlac_1577.
Step 3: New starting compound: S-Adenosyl-L-methionine => S-Adenosylmethioninamine. Reaction R00178. No gene is listed for this step.
Step 4: S-Adenosylmethioninamine + Putrescine => Spermidine. Reaction R01920. No gene is listed for this step.

[Further reactions]
* N4-Acetylaminobutanal => 4-Acetamidobutanoate. N4-Acetylaminobutanal + NAD+ + H2O <=> 4-Acetamidobutanoate + NADH + H+ (R05050, EC 1.2.1.3). Catalysed by aldehyde dehydrogenase (NAD+): Hlac_3047, Hlac_1152.
* L-Arginine => L-Ornithine. L-Arginine + H2O <=> L-Ornithine + Urea (R00551, EC 3.5.3.1). Catalysed by arginase: Hlac_0934.
* 4-Guanidinobutanamide => 4-Guanidinobutanoate. 4-Guanidinobutanamide + H2O <=> 4-Guanidinobutanoate + Ammonia (R03180, EC 3.5.1.4). Catalysed by amidase: Hlac_2915, Hlac_1866.
* 4-Aminobutyraldehyde => 4-Aminobutanoate. 4-Aminobutyraldehyde + NADP+ + H2O <=> 4-Aminobutanoate + NADPH + H+ (R01986, EC 1.2.1.3). Catalysed by aldehyde dehydrogenase (NAD+): Hlac_3047, Hlac_1152.
* 4-Aminobutyraldehyde => 4-Aminobutanoate. 4-Aminobutyraldehyde + NAD+ + H2O <=> 4-Aminobutanoate + NADH + H+ (R02549, EC 1.2.1.3). Catalysed by aldehyde dehydrogenase (NAD+): Hlac_3047, Hlac_1152.
* Creatinine <=> Creatine. Creatinine + H2O <=> Creatine (R01884, EC 3.5.2.10). Catalysed by creatinine amidohydrolase: Hlac_1389, Hlac_0915, Hlac_0080.
* L-Glutamate 5-semialdehyde => L-Glutamate. L-Glutamate 5-semialdehyde + NAD+ + H2O <=> L-Glutamate + NADH + H+ (R00245, EC 1.2.1.88). Catalysed by 1-pyrroline-5-carboxylate dehydrogenase: Hlac_3373.
* (S)-1-Pyrroline-5-carboxylate => L-Glutamate. (S)-1-Pyrroline-5-carboxylate + NAD+ + 2 H2O <=> L-Glutamate + NADH + H+ (R00707, EC 1.2.1.88). Catalysed by 1-pyrroline-5-carboxylate dehydrogenase: Hlac_3373.
* L-4-Hydroxyglutamate semialdehyde => L-erythro-4-Hydroxyglutamate. L-erythro-4-Hydroxyglutamate + NADH + H+ <=> L-4-Hydroxyglutamate semialdehyde + NAD+ + H2O (R05051, EC 1.2.1.88). Catalysed by 1-pyrroline-5-carboxylate dehydrogenase: Hlac_3373.
* L-erythro-4-Hydroxyglutamate => (4R)-4-Hydroxy-2-oxoglutarate. L-erythro-4-Hydroxyglutamate + 2-Oxoglutarate <=> (4R)-4-Hydroxy-2-oxoglutarate + L-Glutamate (R05052, EC 2.6.1.1). Catalysed by aspartate aminotransferase: Hlac_1393, Hlac_0832, Hlac_0930.
* L-1-Pyrroline-3-hydroxy-5-carboxylate => L-erythro-4-Hydroxyglutamate. L-1-Pyrroline-3-hydroxy-5-carboxylate + NAD+ + 2 H2O <=> L-erythro-4-Hydroxyglutamate + NADH + H+ (R04444, EC 1.2.1.88). Catalysed by 1-pyrroline-5-carboxylate dehydrogenase: Hlac_3373.
* L-1-Pyrroline-3-hydroxy-5-carboxylate => L-erythro-4-Hydroxyglutamate. L-1-Pyrroline-3-hydroxy-5-carboxylate + NADP+ + 2 H2O <=> L-erythro-4-Hydroxyglutamate + NADPH + H+ (R04445, EC 1.2.1.88). Catalysed by 1-pyrroline-5-carboxylate dehydrogenase: Hlac_3373.

[Compounds on the reference map, across all species]
Peptide; S-Adenosyl-L-methionine; Pyruvate; L-Glutamate; Glyoxylate; L-Arginine; L-Ornithine; Urea; Putrescine; L-Proline; Agmatine; Sarcosine; p-Coumaroyl-CoA; Creatine; Spermidine; 4-Aminobutanoate; Feruloyl-CoA; 5-Aminopentanoate; N-Carbamoylputrescine; L-Aspartate 4-semialdehyde; Nitric oxide; 4-Aminobutyraldehyde; Guanidinoacetate; Spermine; D-Proline; Creatinine; Homocarnosine; 1,3-Diaminopropane; 4-Guanidinobutanoate; N-Carbamoylsarcosine; 5-Amino-2-oxopentanoic acid; S-Adenosylmethioninamine; Hydroxyproline; L-Glutamate 5-semialdehyde; N-Acetyl-L-glutamate 5-semialdehyde; Nopaline; Phosphocreatine; N-Methylhydantoin; 4-Guanidinobutanal; N-Acetylputrescine; 4-Acetamidobutanoate; 4-Guanidinobutanamide; Phosphoguanidinoacetate; L-Glutamyl 5-phosphate; N2-Succinyl-L-arginine; Norspermidine; N2-Succinyl-L-ornithine; 1-Pyrroline-2-carboxylate; 5-Guanidino-2-oxopentanoate; (S)-1-Pyrroline-5-carboxylate; Octopine; L-1-Pyrroline-3-hydroxy-5-carboxylate; trans-3-Hydroxy-L-proline; N-Succinyl-L-glutamate; N-Succinyl-L-glutamate 5-semialdehyde; N(omega)-Hydroxyarginine; N4-Acetylaminobutanal; L-4-Hydroxyglutamate semialdehyde; L-Arginine phosphate; (4R)-4-Hydroxy-2-oxoglutarate; L-erythro-4-Hydroxyglutamate; Feruloylputrescine; gamma-L-Glutamylputrescine; gamma-Glutamyl-gamma-aminobutyraldehyde; 4-(L-gamma-Glutamylamino)butanoate; Carboxyspermidine; Carboxynorspermidine; p-Coumaroylputrescine; cis-3-Hydroxy-L-proline

[Modules complete in this genome]
* Proline degradation, proline => glutamate (M00970)

[Related pathways]
* Citrate cycle (TCA cycle); Arginine biosynthesis; Alanine, aspartate and glutamate metabolism; Glycine, serine and threonine metabolism; Cysteine and methionine metabolism; Lysine degradation; beta-Alanine metabolism; D-Amino acid metabolism; Glutathione metabolism; Glyoxylate and dicarboxylate metabolism; Butanoate metabolism; Pantothenate and CoA biosynthesis
